Pyrimidine metabolism in Clostridium neonatale LCDC no 99 A 005
Subsystem of EMBL GEMs Clostridium neonatale LCDC no 99 A 005, a genome-scale metabolic model of Clostridium neonatale LCDC no 99 A 005. It holds 5 reactions and 5 genes.
The model file names no subsystems; reactions are grouped by the subsystem or pathway that their identifiers have in BiGG, VMH, KEGG or MetaCyc, so a group may be only a fragment of its pathway.

1. DCMP deaminase (DCMPDA), EC 3.5.4.12
   DCMP + H+ + H2O <-> DUMP + Ammonium  (cytosol)
   Genes: CNEONATNEC86_RS02680

2. DCTP deaminase (DCTPD2), EC 3.5.4.13
   CTP + H+ + H2O -> Ammonium + UTP  (cytosol)
   Genes: dcd

3. Pyrimidine-nucleoside phosphorylase (cytosine) (PYNP1), EC 2.4.2.2
   Cytosine + Alpha-D-Ribose 1-phosphate -> Cytidine + Phosphate  (cytosol)
   Genes: CNEONATNEC86_RS05920

4. ITP:cytidine 5'-phosphotransferase (ITCY), EC 2.7.1.48
   Cytidine + ITP -> CMP + H+ + IDP  (cytosol)
   Genes: udk

5. Uridine kinase (ITP:Uridine) (URIK3), EC 2.7.1.48
   ITP + Uridine -> H+ + IDP + UMP  (cytosol)
   Genes: udk or WP_058296524.1

Genes: CNEONATNEC86_RS02680, dcd, udk, CNEONATNEC86_RS05920, WP_058296524.1